Peptidoglycan biosynthesis in Blastococcus aurantiacus

Class: Cell wall biogenesis. Proteins placed by automatic annotation (unreviewed entries).

Member: D-alanine--D-alanine ligase (EC 6.3.2.4). Genes: ddl (SAMN05660662_1884, A0A1G7KHX8), ddl (SAMN05660662_4050, A0A1G7QM85)
  2 D-alanine + ATP = D-alanyl-D-alanine + ADP + phosphate + H(+) [RHEA:11224]
Member: UDP-N-acetylmuramate dehydrogenase (EC 1.3.1.98). Genes: murB (SAMN05660662_3882, A0A1G7Q2M2)
  UDP-N-acetyl-alpha-D-muramate + NADP(+) = UDP-N-acetyl-3-O-(1-carboxyvinyl)-alpha-D-glucosamine + NADPH + H(+) [RHEA:12248]
Member: glutamate racemase (EC 5.1.1.3). Genes: murI (SAMN05660662_1225, A0A1G7J034)
  L-glutamate = D-glutamate [RHEA:12813]
Member: UDP-N-acetylmuramoyl-L-alanine--D-glutamate ligase (EC 6.3.2.9). Genes: murD (SAMN05660662_2632, A0A1G7M245)
  UDP-N-acetyl-alpha-D-muramoyl-L-alanine + D-glutamate + ATP = UDP-N-acetyl-alpha-D-muramoyl-L-alanyl-D-glutamate + ADP + phosphate + H(+) [RHEA:16429]
Member: UDP-N-acetylglucosamine 1-carboxyvinyltransferase (EC 2.5.1.7). Genes: murA (SAMN05660662_1988, A0A1G7KNZ2)
  phosphoenolpyruvate + UDP-N-acetyl-alpha-D-glucosamine = UDP-N-acetyl-3-O-(1-carboxyvinyl)-alpha-D-glucosamine + phosphate [RHEA:18681]
Member: UDP-N-acetylmuramate--L-alanine ligase (EC 6.3.2.8). Genes: murC (SAMN05660662_2635, A0A1G7M298)
  UDP-N-acetyl-alpha-D-muramate + L-alanine + ATP = UDP-N-acetyl-alpha-D-muramoyl-L-alanine + ADP + phosphate + H(+) [RHEA:23372]
Member: UDP-N-acetylmuramoyl-L-alanyl-D-glutamate--2,6-diaminopimelate ligase (EC 6.3.2.13). Genes: murE (SAMN05660662_2629, A0A1G7M375)
  UDP-N-acetyl-alpha-D-muramoyl-L-alanyl-D-glutamate + meso-2,6-diaminopimelate + ATP = UDP-N-acetyl-alpha-D-muramoyl-L-alanyl-gamma-D-glutamyl-meso-2,6-diaminopimelate + ADP + phosphate + H(+) [RHEA:23676]
Member: UDP-N-acetylmuramoyl-tripeptide--D-alanyl-D-alanine ligase (EC 6.3.2.10). Genes: murF (SAMN05660662_2630, A0A1G7M1Z8)
  D-alanyl-D-alanine + UDP-N-acetyl-alpha-D-muramoyl-L-alanyl-gamma-D-glutamyl-meso-2,6-diaminopimelate + ATP = UDP-N-acetyl-alpha-D-muramoyl-L-alanyl-gamma-D-glutamyl-meso-2,6-diaminopimeloyl-D-alanyl-D-alanine + ADP + phosphate + H(+) [RHEA:28374]
Member: phospho-N-acetylmuramoyl-pentapeptide-transferase (EC 2.7.8.13). Genes: mraY (SAMN05660662_2631, A0A1G7M208)
  UDP-N-acetyl-alpha-D-muramoyl-L-alanyl-gamma-D-glutamyl-meso-2,6-diaminopimeloyl-D-alanyl-D-alanine + di-trans,octa-cis-undecaprenyl phosphate = di-trans,octa-cis-undecaprenyl diphospho-N-acetyl-alpha-D-muramoyl-L-alanyl-D-glutamyl-meso-2,6-diaminopimeloyl-D-alanyl-D-alanine + UMP [RHEA:28386]
Member: undecaprenyldiphospho-muramoylpentapeptide beta-N-acetylglucosaminyltransferase (EC 2.4.1.227). Genes: murG (SAMN05660662_2634, A0A1G7M265)
  di-trans,octa-cis-undecaprenyl diphospho-N-acetyl-alpha-D-muramoyl-L-alanyl-D-glutamyl-meso-2,6-diaminopimeloyl-D-alanyl-D-alanine + UDP-N-acetyl-alpha-D-glucosamine = di-trans,octa-cis-undecaprenyl diphospho-[N-acetyl-alpha-D-glucosaminyl-(1->4)]-N-acetyl-alpha-D-muramoyl-L-alanyl-D-glutamyl-meso-2,6-diaminopimeloyl-D-alanyl-D-alanine + UDP + H(+) [RHEA:31227]
Other members. Genes: SAMN05660662_1175 (A0A1G7IX52), murE (SAMN05660662_2823, A0A1G7MMW2)
